Arginine biosynthesis - Micrococcus lylae
KEGG pathway mly00220
Organism: Micrococcus lylae (Prokaryotes > Bacteria > Actinomycetota > Micrococcus)
Projected from a reference pathway through KEGG orthologs, so not all of it need apply to this organism.
Only part of this genome's gene assignments is listed here.
Class: Metabolism > Amino acid metabolism

Ornithine biosynthesis, glutamate => ornithine (module M00028, complete in this genome):
(1) L-Glutamate => N-Acetyl-L-glutamate. Acetyl-CoA + L-Glutamate <=> CoA + N-Acetyl-L-glutamate (R00259, EC 2.3.1.1). Catalysed by amino-acid N-acetyltransferase: CJ228_010100; glutamate N-acetyltransferase / amino-acid N-acetyltransferase: argJ (CJ228_004920).
(2) N-Acetyl-L-glutamate => N-Acetyl-L-glutamate 5-phosphate. ATP + N-Acetyl-L-glutamate <=> ADP + N-Acetyl-L-glutamate 5-phosphate (R02649, EC 2.7.2.8). Catalysed by acetylglutamate kinase: argB (CJ228_004915).
(3) N-Acetyl-L-glutamate 5-phosphate => N-Acetyl-L-glutamate 5-semialdehyde. N-Acetyl-L-glutamate 5-semialdehyde + Orthophosphate + NADP+ <=> N-Acetyl-L-glutamate 5-phosphate + NADPH + H+ (R03443, EC 1.2.1.38). Catalysed by N-acetyl-gamma-glutamyl-phosphate reductase: argC (CJ228_004925).
(4) N-Acetyl-L-glutamate 5-semialdehyde => N-Acetylornithine. N-Acetylornithine + 2-Oxoglutarate <=> N-Acetyl-L-glutamate 5-semialdehyde + L-Glutamate (R02283, EC 2.6.1.11). Catalysed by acetylornithine/N-succinyldiaminopimelate aminotransferase: CJ228_004910.
(5) N-Acetylornithine <=> L-Ornithine. N-Acetylornithine + L-Glutamate <=> L-Ornithine + N-Acetyl-L-glutamate (R02282, EC 2.3.1.35). Catalysed by glutamate N-acetyltransferase / amino-acid N-acetyltransferase: argJ.

Arginine biosynthesis, ornithine => arginine (module M00844, complete in this genome):
(1) Carbamoyl phosphate + L-Ornithine => L-Citrulline. Carbamoyl phosphate + L-Ornithine <=> Orthophosphate + L-Citrulline (R01398, EC 2.1.3.3). Catalysed by ornithine carbamoyltransferase: argF (CJ228_004905).
(2) L-Citrulline + L-Aspartate => N-(L-Arginino)succinate. ATP + L-Citrulline + L-Aspartate <=> AMP + Diphosphate + N-(L-Arginino)succinate (R01954, EC 6.3.4.5). Catalysed by argininosuccinate synthase: CJ228_004885.
(3) N-(L-Arginino)succinate => L-Arginine + Fumarate. N-(L-Arginino)succinate <=> Fumarate + L-Arginine (R01086, EC 4.3.2.1). Catalysed by argininosuccinate lyase: argH (CJ228_004880).

Ornithine-ammonia cycle (module M00978, partly present):
(1) Ammonia => L-Glutamine. ATP + L-Glutamate + Ammonia <=> ADP + Orthophosphate + L-Glutamine (R00253, EC 6.3.1.2). Catalysed by glutamine synthetase: glnT (CJ228_001520), glnA (CJ228_004490), CJ228_004505.
(2) L-Glutamine => Carbamoyl phosphate. 2 ATP + L-Glutamine + HCO3- + H2O <=> 2 ADP + Orthophosphate + L-Glutamate + Carbamoyl phosphate (R00575, EC 6.3.5.5). Catalysed by carbamoyl-phosphate synthase large subunit: carB (CJ228_004025); carbamoyl-phosphate synthase small subunit: carA (CJ228_004030).
(3) Carbamoyl phosphate => L-Citrulline. Reaction R01398 (argF), as in step 1 of module M00844.
(4) L-Citrulline => N-(L-Arginino)succinate. Reaction R01954 (CJ228_004885), as in step 2 of module M00844.
(5) N-(L-Arginino)succinate => L-Arginine. Reaction R01086 (argH), as in step 3 of module M00844.
(6) L-Arginine => CO2 + Ammonia. Reaction R13308.

Further reactions:
  L-Glutamate <=> Ammonia. L-Glutamate + NAD+ + H2O <=> 2-Oxoglutarate + Ammonia + NADH + H+ (R00243, EC 1.4.1.3). Catalysed by glutamate dehydrogenase (NAD(P)+): CJ228_008970.
  L-Glutamate <=> Ammonia. L-Glutamate + NADP+ + H2O <=> 2-Oxoglutarate + Ammonia + NADPH + H+ (R00248, EC 1.4.1.3, 1.4.1.4). Catalysed by glutamate dehydrogenase (NAD(P)+): CJ228_008970; glutamate dehydrogenase (NADP+): gdhA (CJ228_000025).
  L-Glutamine => Ammonia. L-Glutamine + H2O <=> L-Glutamate + Ammonia (R00256, EC 3.5.1.2, 6.3.5.5). Catalysed by glutaminase: CJ228_000095, glsA (CJ228_001105), CJ228_008665; carbamoyl-phosphate synthase large subunit: carB; carbamoyl-phosphate synthase small subunit: carA; phosphoribosylformylglycinamidine synthase subunit PurQ / glutaminase: purQ (CJ228_010650).
  2-Oxoglutarate => L-Glutamate. L-Alanine + 2-Oxoglutarate <=> Pyruvate + L-Glutamate (R00258, EC 2.6.1.2). Catalysed by alanine-synthesizing transaminase: CJ228_005790.
  2-Oxoglutarate => L-Glutamate. L-Aspartate + 2-Oxoglutarate <=> Oxaloacetate + L-Glutamate (R00355, EC 2.6.1.1). Catalysed by aspartate aminotransferase: CJ228_006275.

Modules complete in this genome:
  Ornithine biosynthesis, glutamate => ornithine (M00028)
  Arginine biosynthesis, ornithine => arginine (M00844)
